Pentose phosphate pathway in Candidatus Hoaglandella endobia

Class: Carbohydrate degradation. Proteins placed by automatic annotation (unreviewed entries).

Sub-pathway: D-ribose 5-phosphate from D-ribulose 5-phosphate (non-oxidative stage)
Step 1 of 1: ribose-5-phosphate isomerase (EC 5.3.1.6). Genes: rpiA (TPER_HE00426, A0A143WUB1)
  aldehydo-D-ribose 5-phosphate = D-ribulose 5-phosphate [RHEA:14657]

Sub-pathway: D-glyceraldehyde 3-phosphate and beta-D-fructose 6-phosphate from D-ribose 5-phosphate and D-xylulose 5-phosphate (non-oxidative stage)
Step 2 of 3: transaldolase (EC 2.2.1.2). Genes: talB (TPER_HE00060, A0A143WTT6)
  D-sedoheptulose 7-phosphate + D-glyceraldehyde 3-phosphate = D-erythrose 4-phosphate + beta-D-fructose 6-phosphate [RHEA:17053]
